One subsystem of EMBL GEMs Nioella nitratireducens SSW136, a genome-scale metabolic model of Nioella nitratireducens SSW136: 6 reactions and 7 genes.
The model file names no subsystems; reactions are grouped by the subsystem or pathway that their identifiers have in BiGG, VMH, KEGG or MetaCyc, so a group may be only a fragment of its pathway.

1. Glycerol-3-phosphate dehydrogenase (FAD), EC 1.1.99.5
   Flavin adenine dinucleotide oxidized + Glycerol 3-phosphate → Dihydroxyacetone phosphate + Flavin adenine dinucleotide reduced  (cytosol)
   Genes: WP_071674919.1

2. Gamma-hydroxybutyrate dehydrogenase (NADPH), EC 1.1.1.-, 1.1.1.
   H+ + Nicotinamide adenine dinucleotide phosphate - reduced + Succinic semialdehyde ⇌ Gamma-hydroxybutyrate + Nicotinamide adenine dinucleotide phosphate  (cytosol)
   Genes: WP_071673567.1

3. Isobutyryl-CoA mutase, EC 5.4.99.13
   Butanoyl-CoA ⇌ Isobutyryl-CoA  (cytosol)

4. Inositol 2-dehydrogenase, EC 1.1.1.18
   Myo-Inositol + Nicotinamide adenine dinucleotide → H+ + Nicotinamide adenine dinucleotide - reduced + 2-Inosose  (cytosol)
   Genes: WP_071675448.1 or WP_071675452.1

5. 3-oxoacid CoA-transferase (Succinyl-CoA: acetoacetate), EC 2.8.3.5
   Acetoacetate + Succinyl-CoA → Acetoacetyl-CoA + Succinate  (cytosol)
   Genes: WP_071672573.1 or WP_071672574.1 or (WP_071672573.1 and WP_071672574.1)

6. Pyruvate,phosphate dikinase., EC 2.7.9.1
   ATP + Phosphate + Pyruvate → AMP + H+ + Phosphoenolpyruvate + Diphosphate  (cytosol)
   Genes: WP_071672403.1

Subsystem: Central Metabolism